A KEGG organism pathway
Organism: Clostridium cellulosi (Prokaryotes > Bacteria > Clostridia > unclassified Oscillospiraceae)
The steps and any description are KEGG's general ones. This genome's genes are matched to them by orthology.

Genes:
* CCDG5_0131: 8-oxoguanine DNA glycosylase [K03660; EC 3.2.2.-, 4.2.99.18]
* CCDG5_2044: endonuclease III [K10773; EC 3.2.2.-, 4.2.99.18]
* CCDG5_2042: phage SPO1 DNA polymerase-related protein [K21929; EC 3.2.2.27]
* exoA (CCDG5_1898): Exodeoxyribonuclease [K01142; EC 3.1.11.2]
* CCDG5_0480: hypothetical protein [K01151; EC 3.1.21.2]
* polA (CCDG5_0132): DNA polymerase I [K02335; EC 2.7.7.7]
* CCDG5_0220: single-stranded-DNA-specific exonuclease RecJ [K07462; EC 3.1.-.-]
* ligA (CCDG5_1160): DNA ligase [K01972; EC 6.5.1.2]

Name of this pathway: Base excision repair - Clostridium cellulosi
KEGG pathway ccel03410
Class: Genetic Information Processing > Replication and repair
